Cell cycle organisation > mitosis and meiosis > chromatin condensation
Phyllostachys edulis, MapMan bin assignment (PLAZA 5.0)

Identifier: 13.3.1
Parent bin: Cell cycle organisation > mitosis and meiosis
Child terms with annotated genes: Cell cycle organisation > mitosis and meiosis > chromatin condensation > condensin I/II complex (4); Cell cycle organisation > mitosis and meiosis > chromatin condensation > condensin I complex (8); Cell cycle organisation > mitosis and meiosis > chromatin condensation > condensin II complex (5)

Cell cycle organisation > mitosis and meiosis > chromatin condensation > condensin I/II complex (4):
PH02Gene13613, PH02Gene02352, PH02Gene42164, PH02Gene09449

Cell cycle organisation > mitosis and meiosis > chromatin condensation > condensin I complex (8):
PH02Gene22759 PH02Gene05274 PH02Gene25081 PH02Gene24331 PH02Gene38241 PH02Gene39360 PH02Gene07303 PH02Gene07304

Cell cycle organisation > mitosis and meiosis > chromatin condensation > condensin II complex (5):
- PH02Gene22961
- PH02Gene49808
- PH02Gene43507
- PH02Gene33072
- PH02Gene18540
